Tetrahydrofolate biosynthesis in Oryza sativa Indica Group

Class: Cofactor biosynthesis. Proteins placed by automatic annotation (unreviewed entries).

Sub-pathway: 2-amino-4-hydroxy-6-hydroxymethyl-7,8-dihydropteridine diphosphate from 7,8-dihydroneopterin triphosphate
Step 3 of 4: dihydroneopterin aldolase (EC 4.1.2.25). Genes: OsI_30221 (A2YY05), OsI_32385 (B8BEF2)
  7,8-dihydroneopterin = 6-hydroxymethyl-7,8-dihydropterin + glycolaldehyde [RHEA:10540]

Sub-pathway: 4-aminobenzoate from chorismate
Step 1 of 2: aminodeoxychorismate synthase (EC 2.6.1.85). Genes: OsI_24347 (A2YGN6)
  chorismate + L-glutamine = 4-amino-4-deoxychorismate + L-glutamate [RHEA:11672]

Sub-pathway: 7,8-dihydrofolate from 2-amino-4-hydroxy-6-hydroxymethyl-7,8-dihydropteridine diphosphate and 4-aminobenzoate
Step 1 of 2: dihydropteroate synthase (EC 2.5.1.15); 2-amino-4-hydroxy-6-hydroxymethyldihydropteridine diphosphokinase (EC 2.7.6.3). Genes: OsI_26885 (B8B8L1)
  (7,8-dihydropterin-6-yl)methyl diphosphate + 4-aminobenzoate = 7,8-dihydropteroate + diphosphate [RHEA:19949]
  6-hydroxymethyl-7,8-dihydropterin + ATP = (7,8-dihydropterin-6-yl)methyl diphosphate + AMP + H(+) [RHEA:11412]

Sub-pathway: 5,6,7,8-tetrahydrofolate from 7,8-dihydrofolate
Step 1 of 1: dihydrofolate reductase (EC 1.5.1.3); thymidylate synthase (EC 2.1.1.45). Genes: OsI_38205 (B8BPG2)
  (6S)-5,6,7,8-tetrahydrofolate + NADP(+) = 7,8-dihydrofolate + NADPH + H(+) [RHEA:15009]
  dUMP + (6R)-5,10-methylene-5,6,7,8-tetrahydrofolate = 7,8-dihydrofolate + dTMP [RHEA:12104]

Not placed at a step:
Other members. Genes: OsI_36122 (B8BKI9)
